Gut microbiome atlas model msp_1095: Cyanoamino acid metabolism
Organism: unclassified Candidatus Gastranaerophilales (metagenomic species pangenome msp_1095)
5 reactions.
The model file names no subsystems; reactions are grouped by the subsystem or pathway that their identifiers have in BiGG, VMH, KEGG or MetaCyc, so a group may be only a fragment of its pathway.

reaction | equation | compartment | EC | gene rule | PMID
gamma-Amino-gamma-cyanobutanoate aminohydrolase | NH3 + L-Glutamate → 2 H2O + H+ + 4-Amino-4-cyanobutanoic acid | cytosol | 3.5.5.1 | - | -
amygdalin beta-glucosidase | H2O + (R)-Amygdalin → D-Glucose + (R)-Prunasin | cytosol | 3.2.1.117 | - | -
(R)-Prunasin beta-D-glucohydrolase | H2O + (R)-Prunasin → D-Glucose + Mandelonitrile | cytosol | 3.2.1.118 | - | -
alpha-Aminopropiononitrile aminohydrolase | NH3 + Alanine → 2 H2O + H+ + alpha-Aminopropiononitrile | cytosol | 3.5.5.1 | - | -
nitrilase | NH3 + L-Alanine → 2 H2O + H+ + alpha-Aminopropiononitrile | cytosol | 3.5.5.1 | - | -